Pantothenate/CoA biosynthesis in Euzebyella marina RN62

Genome GCF_003687485.1 (Bacteroidota); 6 of 13 orthologous groups present.

- PanB, Ketopantoate hydroxymethyltransferase (COG0413; EC 2.1.2.11): D1013_RS11365 (WP_121848948.1, 272 aa)
- PanD, Aspartate 1-decarboxylase (COG0853; EC 4.1.1.11): D1013_RS19890 (WP_121850485.1, 116 aa)
- PanC, Pantothenate synthetase (pantoate--beta-alanine ligase, AMP-forming) (COG0414; EC 6.3.2.1): D1013_RS19885 (WP_121850484.1, 281 aa)
- CoaBC, Phosphopantothenoylcysteine synthetase (COG0452; EC 4.1.1.36;EC 6.3.2.5): D1013_RS11120 (WP_121848901.1, 401 aa)
- CoaD, Phosphopantetheine adenylyltransferase (COG0669; EC 2.7.7.3): D1013_RS06280 (WP_121848057.1, 151 aa)
- CoaE, Dephospho-CoA kinase (COG0237; EC 2.7.1.24): D1013_RS11150 (WP_121848907.1, 195 aa)
Not found in this genome: PanE (COG1893), GadA (COG0076), aPPS (COG1701), CoaA (COG1072), PanK (COG5146), PoK (COG1829), CAB4 (COG1019)
